Pathway: Starch and sucrose metabolism - Citrobacter farmeri
KEGG pathway cfar00500
Organism: Citrobacter farmeri (Prokaryotes > Bacteria > Enterobacteria > Citrobacter)
The steps and any description are KEGG's general ones. This genome's genes are matched to them by orthology.
Class: Metabolism > Carbohydrate metabolism

[Glycogen biosynthesis, glucose-1P => glycogen/starch (module M00854, complete in this genome)]
Step 1: D-Glucose 1-phosphate => UDP-glucose. UTP + D-Glucose 1-phosphate <=> Diphosphate + UDP-glucose (R00289, EC 2.7.7.9). Catalysed by UTP--glucose-1-phosphate uridylyltransferase: galU (CI104_14310), galF (CI104_16460).
Step 2: UDP-glucose => Amylose. Reaction R00292. No gene is listed for this step.
Step 3: From the substrate of step 1: D-Glucose 1-phosphate => ADP-glucose. ATP + D-Glucose 1-phosphate <=> Diphosphate + ADP-glucose (R00948, EC 2.7.7.27). Catalysed by glucose-1-phosphate adenylyltransferase: glgC (CI104_01555).
Step 4: ADP-glucose => Amylose. ADP-glucose + Amylose <=> ADP + Amylose (R02421, EC 2.4.1.21). Catalysed by starch synthase: CI104_01560.
Step 5: Amylose <=> Starch (R02110, EC 2.4.1.18). Catalysed by 1,4-alpha-glucan branching enzyme: glgB (CI104_01545).

[Glycogen degradation, glycogen => glucose-6P (module M00855, complete in this genome)]
Step 1: Starch => D-Glucose 1-phosphate. Starch + Orthophosphate <=> Amylose + D-Glucose 1-phosphate (R02111, EC 2.4.1.1). Catalysed by glycogen phosphorylase: CI104_01565, CI104_01655; 4-alpha-glucanotransferase: CI104_01660; glycogen debranching enzyme: glgX (CI104_01550).
Step 2: D-Glucose 1-phosphate <=> D-Glucose 6-phosphate (R08639, EC 5.4.2.2). Catalysed by phosphoglucomutase: CI104_07770.

[Further reactions]
D-Glucose => D-Glucose 6-phosphate. ATP + D-Glucose <=> ADP + D-Glucose 6-phosphate (R00299, EC 2.7.1.2). Catalysed by glucokinase: CI104_17975.
alpha,alpha-Trehalose => D-Glucose. alpha,alpha-Trehalose + H2O <=> 2 D-Glucose (R00010, EC 3.2.1.28). Catalysed by alpha,alpha-trehalase: treF (CI104_01145), treA (CI104_14590).
beta-D-Glucose 1-phosphate <=> D-Glucose 6-phosphate (R11310, EC 5.4.2.6). Catalysed by beta-phosphoglucomutase: pgmB (CI104_13930).
D-Glucose 6-phosphate <=> D-Fructose 6-phosphate (R00771, EC 5.3.1.9). Catalysed by glucose-6-phosphate isomerase: CI104_23465; glucose-6-phosphate isomerase, archaeal: CI104_04570, CI104_04575.
UDP-glucose + D-Glucose 6-phosphate => alpha,alpha'-Trehalose 6-phosphate. UDP-glucose + alpha-D-Glucose 6-phosphate <=> UDP + alpha,alpha'-Trehalose 6-phosphate (R02737, EC 2.4.1.15). Catalysed by trehalose 6-phosphate synthase: CI104_15570.
alpha,alpha'-Trehalose 6-phosphate => D-Glucose + D-Glucose 6-phosphate. H2O + alpha,alpha'-Trehalose 6-phosphate <=> D-Glucose + D-Glucose 6-phosphate (R00837, EC 3.2.1.122, 3.2.1.93). Catalysed by trehalose-6-phosphate hydrolase: CI104_03345, treC (CI104_22130); maltose-6'-phosphate glucosidase: CI104_00100.
alpha,alpha'-Trehalose 6-phosphate => alpha,alpha-Trehalose. alpha,alpha'-Trehalose 6-phosphate + H2O <=> alpha,alpha-Trehalose + Orthophosphate (R02778, EC 3.1.3.12). Catalysed by trehalose 6-phosphate phosphatase: CI104_15575.
alpha,alpha-Trehalose => alpha,alpha'-Trehalose 6-phosphate. alpha,alpha-Trehalose + Protein N(pi)-phospho-L-histidine <=> alpha,alpha'-Trehalose 6-phosphate + Protein histidine (R02780, EC 2.7.1.201). Catalysed by sugar PTS system EIIA component: CI104_18140; trehalose PTS system EIIBC or EIIBCA component: CI104_22125.
Cellobiose => D-Glucose. Cellobiose + H2O <=> 2 D-Glucose (R00306, EC 3.2.1.21). Catalysed by beta-glucosidase: CI104_16760.
Cellobiose => 6-Phospho-beta-D-glucosyl-(1,4)-D-glucose. Protein N(pi)-phospho-L-histidine + Cellobiose <=> Protein histidine + 6-Phospho-beta-D-glucosyl-(1,4)-D-glucose (R11172, EC 2.7.1.205). Catalysed by cellobiose PTS system EIIA component: CI104_00250, CI104_11845, CI104_23755; cellobiose PTS system EIIB component: CI104_00265, CI104_05820, CI104_11835, CI104_23750; cellobiose PTS system EIIC component: CI104_00260, CI104_11840, celB (CI104_18435), CI104_21270.
6-Phospho-beta-D-glucosyl-(1,4)-D-glucose => D-Glucose 6-phosphate + D-Glucose. 6-Phospho-beta-D-glucosyl-(1,4)-D-glucose + H2O <=> D-Glucose + D-Glucose 6-phosphate (R00839, EC 3.2.1.86). Catalysed by 6-phospho-beta-glucosidase: CI104_11855; 6-phospho-beta-glucosidase: CI104_00255, CI104_18465, CI104_19785, CI104_21055.
Cellodextrin => Cellobiose + D-Glucose. Cellodextrin + (n-2) H2O <=> (n-2) D-Glucose + Cellobiose (R02887, EC 3.2.1.21). Catalysed by beta-glucosidase: CI104_16760.
Starch <=> Dextrin + Maltose (R02112, EC 3.2.1.1). Catalysed by alpha-amylase: CI104_00800, CI104_15820.
Maltose => D-Glucose. Maltose + H2O <=> 2 D-Glucose (R00028, EC 3.2.1.20). Catalysed by alpha-glucosidase: CI104_06150.
Maltose => Maltose 6'-phosphate. Protein N(pi)-phospho-L-histidine + Maltose <=> Protein histidine + Maltose 6'-phosphate (R04111, EC 2.7.1.208). Catalysed by alpha-glucoside PTS system EIICB component: CI104_00095, CI104_00425; sugar PTS system EIIA component: CI104_18140; maltose/glucose PTS system EIICB component: CI104_12555, CI104_20025.
Maltose 6'-phosphate => D-Glucose + D-Glucose 6-phosphate. H2O + Maltose 6'-phosphate <=> D-Glucose + D-Glucose 6-phosphate (R00838, EC 3.2.1.122). Catalysed by maltose-6'-phosphate glucosidase: CI104_00100.
Maltose => D-Glucose + Amylose. Amylose + n D-Glucose <=> n Maltose (R05196, EC 2.4.1.25). Catalysed by 4-alpha-glucanotransferase: CI104_01660.
Maltodextrin => Maltose. Maltodextrin + H2O <=> Maltose (R11262, EC 3.2.1.1). Catalysed by alpha-amylase: CI104_00800, CI104_15820.
Sucrose => D-Glucose + D-Fructose. Sucrose + H2O <=> D-Fructose + D-Glucose (R00801, EC 3.2.1.20, 3.2.1.26). Catalysed by alpha-glucosidase: CI104_06150; beta-fructofuranosidase: CI104_22250.
D-Fructose => D-Fructose 6-phosphate. ATP + D-Fructose <=> ADP + D-Fructose 6-phosphate (R00760, EC 2.7.1.4). Catalysed by fructokinase: CI104_06115, CI104_22245.
Sucrose => Sucrose 6-phosphate. Sucrose + Protein N(pi)-phospho-L-histidine <=> Sucrose 6-phosphate + Protein histidine (R00811, EC 2.7.1.211). Catalysed by sucrose PTS system EIIBCA or EIIBC component: CI104_18775.
Sucrose 6-phosphate => D-Fructose + D-Glucose 6-phosphate. Sucrose 6-phosphate + H2O <=> D-Fructose + D-Glucose 6-phosphate (R03921, EC 3.2.1.26). Catalysed by beta-fructofuranosidase: CI104_22250.
UDP-glucose => Cellulose. UDP-glucose + Cellulose <=> UDP + Cellulose (R02889, EC 2.4.1.12). Catalysed by cellulose synthase (UDP-forming): bcsA (CI104_01050).
beta-D-Glucoside => D-Glucose. beta-D-Glucoside + H2O <=> D-Glucose + ROH (R03527, EC 3.2.1.21). Catalysed by beta-glucosidase: CI104_16760.

[Modules complete in this genome]
Glycogen degradation, glycogen => glucose-6P (M00855)
Glycogen biosynthesis, glucose-1P => glycogen/starch (M00854)
